superpathway of 5-aminoimidazole ribonucleotide biosynthesis

Organism: Pseudomonas fluorescens SBW25
Source: PFLU216595Cyc 22.5 (computationally predicted pathway/genome database)

Identifier: PWY-6277
Pathway class: 5-Aminoimidazole Ribonucleotide Biosynthesis
Sub-pathways: 5-aminoimidazole ribonucleotide biosynthesis II; 5-aminoimidazole ribonucleotide biosynthesis I
Evidence: computational

Reaction steps:
[5-aminoimidazole ribonucleotide biosynthesis II]
1. 5-phospho-α-D-ribose 1-diphosphate + L-glutamine + H2O => 5-phospho-β-D-ribosylamine + diphosphate + L-glutamate (EC 2.4.2.14; PRPPAMIDOTRANS-RXN)
   enzyme: amidophosphoribosyltransferase, encoded by PFLU_RS20515, PFLU_RS27655
2. 5-phospho-β-D-ribosylamine + ATP + glycine => H+ + ADP + phosphate + N1-(5-phospho-β-D-ribosyl)glycinamide (EC 6.3.4.13; GLYRIBONUCSYN-RXN)
   enzyme: phosphoribosylamine--glycine ligase, encoded by PFLU_RS03010
3. N1-(5-phospho-β-D-ribosyl)glycinamide + formate + ATP => H+ + N2-formyl-N1-(5-phospho-β-D-ribosyl)glycinamide + ADP + phosphate (EC 2.1.2; GARTRANSFORMYL2-RXN)
   enzyme: phosphoribosylglycinamide formyltransferase 2, encoded by PFLU_RS24605
4. ATP + N2-formyl-N1-(5-phospho-β-D-ribosyl)glycinamide + L-glutamine + H2O => H+ + L-glutamate + ADP + phosphate + 2-(formamido)-N1-(5-phospho-β-D-ribosyl)acetamidine (EC 6.3.5.3; FGAMSYN-RXN)
   enzyme: phosphoribosylformylglycinamidine synthase, encoded by PFLU_RS24685
5. ATP + 2-(formamido)-N1-(5-phospho-β-D-ribosyl)acetamidine => H+ + ADP + phosphate + 5-amino-1-(5-phospho-β-D-ribosyl)imidazole (EC 6.3.3.1; AIRS-RXN)
   enzyme: phosphoribosylformylglycinamidine cyclo-ligase, encoded by PFLU_RS22065
[5-aminoimidazole ribonucleotide biosynthesis I]
6. a 10-formyltetrahydrofolate + N1-(5-phospho-β-D-ribosyl)glycinamide => a tetrahydrofolate + N2-formyl-N1-(5-phospho-β-D-ribosyl)glycinamide + H+ (EC 2.1.2.2; GART-RXN)
   enzyme: phosphoribosylglycinamide formyltransferase, encoded by PFLU_RS22070
   follows step 2

Genes (7): PFLU_RS20515, PFLU_RS27655, PFLU_RS03010, PFLU_RS24605, PFLU_RS24685, PFLU_RS22065, PFLU_RS22070
